A pathway in Sus scrofa.

Steps of the pathway:
- Cl⁻ is linked to Cl⁻ (catalysed by CLCN7 [secretory lysosome])
- IKBKB [osteoclast] -| NFKB1 [osteoclast] (inhibited by TRAF6 [osteoclast])
- NFKB1 [osteoclast] => Regulates transcription of key osteoclast genes [nucleus]
- CLCN7 [secretory lysosome] -> OMIM:259710 Osteopetrosis, autosomal recessive 2; OMIM:611490 Osteopetrosis, autosomal recessive 4; OMIM:166600 Osteopetrosis, autosomal dominant 2 (dashed line)
- TNFSF11 -> OMIM:259710 Osteopetrosis, autosomal recessive 2 (dashed line)
- TNFSF11 binds TNFRSF11A
- TNFRSF11A -> OMIM:174810 Familial expansile osteolysis; OMIM:612301 Osteopetrosis, autosomal recessive 7; OMIM:224300 Dysosteosclerosis (dashed line)
- TNFRSF11A stimulates TRAF6 [osteoclast]
- OSTM1 [secretory lysosome] -> OMIM:259720 Osteopetrosis, autosomal recessive 5 (dashed line)
- H⁺ [secretory lysosome] is linked to H⁺ (catalysed by OSTM1 [secretory lysosome])
- H⁺ [secretory lysosome] is linked to H⁺ (catalysed by TCIRG1)
- TCIRG1 -> OMIM:259700 Osteopetrosis, autosomal recessive 1 (dashed line)
- SNX10 [secretory lysosome] -> OMIM:615085 Osteopetrosis, autosomal recessive 8 (dashed line)
- PLEKHM1 binds RAB7A
- PLEKHM1 -> OMIM:611497 Osteopetrosis, autosomal recessive 6 (dashed line)

Gene products (11): TRAF6, NFKB1, TNFRSF11A, SNX10, IKBKB, PLEKHM1, OSTM1, TNFSF11, RAB7A, CLCN7, TCIRG1

Small molecules: H⁺, Cl⁻

Pathway name: Autosomal recessive osteopetrosis pathways
Organism: Sus scrofa. WikiPathways WP4788.
This pathway was inferred from Homo sapiens pathway WP4788.gpml (WP4788_r140975) with a 100.0% conversion rate.
Classified as: autosomal recessive osteopetrosis 4; autosomal recessive osteopetrosis 8; autosomal recessive osteopetrosis 7; osteoclast; autosomal recessive osteopetrosis 6; autosomal recessive osteopetrosis 3; familial expansile osteolysis; signaling pathway; autosomal recessive osteopetrosis 1; autosomal recessive osteopetrosis 2; autosomal recessive osteopetrosis 5

Taken from Osteopetrosis: genetics, treatment and new insights into osteoclast function by Cristina Sobacchi, Ansgar Schulz, Fraser P. Coxon, Anna Villa and Miep H. Helfrich.

The osteopetroses are genetic diseases characterized by increased bone mass and density due to a failure in bone resorption. Two major forms can be distinguished on the basis of their mode of inheritance: autosomal dominant osteopetrosis (ADO, formerly known as Albers-Schönberg disease), is usually considered an adult-onset, more benign form (and has been comprehensively reviewed elsewhere); whereas autosomal recessive osteopetrosis (ARO), also termed malignant infantile osteopetrosis, presents soon after birth, is often severe and leads to death if left untreated.

Mechanisms underlying osteoclast-‑rich ARO:
Ruffled border formation and bone resorption by osteoclasts are dependent on secretory lysosome trafficking. Genes implicated in osteoclast-‑rich autosomal recessive osteopetrosis encode proteins that localize to secretory lysosomes in osteoclasts. TCIRG1 encodes the a3 subunit of the V0 complex, part of the V‑ATPase proton pump that acidifies endosomes and lysosomes; CLCN7 encodes ClC‑7, the Cl– antiporter responsible for increasing lumenal Cl– concentration; OSTM1 encodes the β‑subunit of CIC‑7; PLEKHM1 encodes a cytosolic protein that binds to the active (GTP-‑bound) form of Rab7, which is associated with late endosomes and lysosomes; and SNX10 encodes sorting nexin 10, which localizes to endosomes via a phosphoinositide-‑binding PX domain. This domain also interacts with the V1 complex D subunit of V‑ATPase, raising the possibility that SNX10 is involved in trafficking of V‑ATPase. ARO-‑causing mutations in all five genes disrupt trafficking of secretory lysosomes, thereby impairing ruffled-‑border formation and bone resorption. Osteoclast formation and adhesion to bone through the sealing zone are unaffected.

Mechanisms underlying osteoclast-‑poor ARO:
Osteoclastogenesis is dependent on the RANK signalling pathway. In normal osteoclasts, binding of RANKL recruits TRAF6, which releases NFκB from its phosphorylated inhibitor IκB. NFκB translocates to the nucleus and regulates transcription of key osteoclast genes. Osteopetrosis-‑causing mutations in TNFRSF11A (which encodes RANK) either reduce protein expression at the plasma membrane  or impair RANKL binding, which leads to the loss of NFκB signalling and prevents differentiation and fusion of osteoclast precursors. Similarly, osteoclast differentiation defects are seen if osteopetrosis-‑causing mutations in TNFSF11 (which encodes RANKL) are present. Mutations identified so far lead to reduced RANKL trimerization or impaired RANK binding. Osteoclast formation studies in vitro reveal these two distinct osteoclast-‑poor forms of ARO: those in which osteoclastogenesis cannot be induced by synthetic RANKL (TNFRSF11A-‑related ARO) and those in which osteoclastogenesis can be induced by synthetic RANKL, resulting in osteoclasts that function normally (TNFSF11-‑related ARO). 

Linked with a dotted arrow to the GeneProduct nodes are diseases caused by mutation in the respective gene.

Diagram labels: Osteoblast-rich ARO; Osteoblast-poor ARO; Secretory lysosome; Osteoclast; Nucleus
References:
- Sobacchi C et al. (2013) Osteopetrosis: genetics, treatment and new insights into osteoclast function. Nat Rev Endocrinol. PMID 23877423